FAD biosynthesis in Limimonas halophila

Class: Cofactor biosynthesis. Proteins placed by automatic annotation (unreviewed entries).

Sub-pathway: FAD from FMN
Step 1 of 1: FAD synthase (EC 2.7.7.2); riboflavin kinase (EC 2.7.1.26). Genes: SAMN05216241_107137 (A0A1G7SUJ7)
  FMN + ATP + H(+) = FAD + diphosphate [RHEA:17237]
  riboflavin + ATP = FMN + ADP + H(+) [RHEA:14357]
